One subsystem of EMBL GEMs Pseudonocardia ammonioxydans CGMCC 4 1877, a genome-scale metabolic model of Pseudonocardia ammonioxydans CGMCC 4 1877: 5 reactions and 2 genes.
The model file names no subsystems; reactions are grouped by the subsystem or pathway that their identifiers have in BiGG, VMH, KEGG or MetaCyc, so a group may be only a fragment of its pathway.

- Farnesyl diphosphate + 7 Isopentenyl diphosphate => 7 Diphosphate + (E,E,E,E,E,E,E,Z,Z) Decaprenyl diphosphate in the cytosol. DCPDPS, no gene assigned.
- Isopentenyl diphosphate + (E,E,E,E,E,E,E,Z,Z) Decaprenyl diphosphate => Diphosphate + Undecaprenyl diphosphate in the cytosol. UDPDPS2, encoded by WP_093342801.1.
- Farnesyl diphosphate + 7 Isopentenyl diphosphate => 7 Diphosphate + All trans Decaprenyl diphosphate in the cytosol. Decaprenyl synthase (EC 2.5.1.91), no gene assigned.
- Isopentenyl diphosphate + All trans Decaprenyl diphosphate => Diphosphate + Undecaprenyl diphosphate in the cytosol. Undecaprenyl-diphosphate synthase, encoded by WP_093342801.1.
- 2-C-methyl-D-erythritol 2,4-cyclodiphosphate + H+ => 1-hydroxy-2-methyl-2-(E)-butenyl 4-diphosphate + H2O in the cytosol. 2C-methyl-D-erythritol 2,4 cyclodiphosphate dehydratase, encoded by WP_093337091.1.

Subsystem: Polyprenyl Metabolism